A KEGG organism pathway
Organism: Symbiobacterium thermophilum (Prokaryotes > Bacteria > Clostridia > Symbiobacterium)
Derived from the reference map by orthology, which does not show that the pathway is active here.

## Genes
STH1307: putative ATP-dependent DNA helicase [K03657; EC 5.6.2.4]
STH151: excinuclease ABC subunit B [K03702]
STH167: excinuclease ABC subunit A [K03701]
STH171: excinuclease ABC subunit C [K03703]
STH2496: ATP-dependent DNA helicase [K03657; EC 5.6.2.4]
STH2825: NAD-dependent DNA ligase [K01972; EC 6.5.1.2]
STH2826: ATP-dependent DNA helicase [K03657; EC 5.6.2.4]
STH2968: putative ATP-dependent DNA helicase [K03657; EC 5.6.2.4]
mfd (STH3235): transcription-repair coupling factor [K03723; EC 5.6.2.4]
STH611: ATP-dependent DNA helicase [K03657; EC 5.6.2.4]
STH848: DNA polymerase I [K02335; EC 2.7.7.7]

Name of this pathway: Nucleotide excision repair - Symbiobacterium thermophilum
KEGG pathway sth03420
Class: Genetic Information Processing > Replication and repair

Nucleotide excision repair (NER) is a mechanism to recognize and repair bulky DNA damage caused by compounds, environmental carcinogens, and exposure to UV-light. In humans hereditary defects in the NER pathway are linked to at least three diseases: xeroderma pigmentosum (XP), Cockayne syndrome (CS), and trichothiodystrophy (TTD). The repair of damaged DNA involves at least 30 polypeptides within two different sub-pathways of NER known as transcription-coupled repair (TCR-NER) and global genome repair (GGR-NER). TCR refers to the expedited repair of lesions located in the actively transcribed strand of genes by RNA polymerase II (RNAP II). In GGR-NER the first step of damage recognition involves XPC-hHR23B complex together with XPE complex (in prokaryotes, uvrAB complex). The following steps of GGR-NER and TCR-NER are similar.

## Related pathways
RNA polymerase
